Pathway: Porphyrin metabolism - Pseudarthrobacter sp. NIBRBAC000502771
KEGG pathway psni00860
Organism: Pseudarthrobacter sp. NIBRBAC000502771 (Prokaryotes > Bacteria > Actinomycetota > Pseudarthrobacter)
Projected from a reference pathway through KEGG orthologs, so not all of it need apply to this organism.
Class: Metabolism > Metabolism of cofactors and vitamins

Porphyrins are a group of chemical compounds with the backbone ring structure consisting of four linked pyrrole units. Metal complexes of porphyrins, as well as those of corrinoids with the one-carbon shorter ring structure, play important biological roles. They include iron-containing heme, magnesium-containing chlorophyll, nickel-containing coenzyme F430 and cobalt-containing cobamide (such as vitamin B12 coenzyme) as shown in this map.

Siroheme biosynthesis, glutamyl-tRNA => siroheme (module M00846, complete in this genome):
1. L-Glutamyl-tRNA(Glu) => (S)-4-Amino-5-oxopentanoate. L-Glutamyl-tRNA(Glu) + NADPH + H+ <=> (S)-4-Amino-5-oxopentanoate + tRNA(Glu) + NADP+ (R04109, EC 1.2.1.70). Catalysed by glutamyl-tRNA reductase: NIBR502771_11770.
2. (S)-4-Amino-5-oxopentanoate => 5-Aminolevulinate. 5-Aminolevulinate <=> (S)-4-Amino-5-oxopentanoate (R02272, EC 5.4.3.8). Catalysed by glutamate-1-semialdehyde 2,1-aminomutase: hemL (NIBR502771_11820).
3. 5-Aminolevulinate => Porphobilinogen. 2 5-Aminolevulinate <=> Porphobilinogen + 2 H2O (R00036, EC 4.2.1.24). Catalysed by porphobilinogen synthase: hemB (NIBR502771_11810).
4. Porphobilinogen => Hydroxymethylbilane. 4 Porphobilinogen + H2O <=> Hydroxymethylbilane + 4 Ammonia (R00084, EC 2.5.1.61). Catalysed by hydroxymethylbilane synthase: hemC (NIBR502771_11800).
5. Hydroxymethylbilane => Uroporphyrinogen III. Hydroxymethylbilane <=> Uroporphyrinogen III + H2O (R03165, EC 4.2.1.75). Catalysed by uroporphyrinogen-III synthase: NIBR502771_11805, NIBR502771_19310.
6. Uroporphyrinogen III => Precorrin 2. 2 S-Adenosyl-L-methionine + Uroporphyrinogen III <=> 2 S-Adenosyl-L-homocysteine + Precorrin 2 (R03194, EC 2.1.1.107). Catalysed by uroporphyrin-III C-methyltransferase / precorrin-2 dehydrogenase / sirohydrochlorin ferrochelatase: cobA (NIBR502771_10225); uroporphyrin-III C-methyltransferase: cobA (NIBR502771_19305).
7. Precorrin 2 => Sirohydrochlorin. Precorrin 2 + NAD+ <=> Sirohydrochlorin + NADH + H+ (R03947, EC 1.3.1.76). Catalysed by uroporphyrin-III C-methyltransferase / precorrin-2 dehydrogenase / sirohydrochlorin ferrochelatase: cobA.
8. Sirohydrochlorin => Siroheme. Siroheme + 2 H+ <=> Fe2+ + Sirohydrochlorin (R02864, EC 4.99.1.4). Catalysed by uroporphyrin-III C-methyltransferase / precorrin-2 dehydrogenase / sirohydrochlorin ferrochelatase: cobA.

Heme biosynthesis, plants and bacteria, glutamate => heme (module M00121, partly present):
1. L-Glutamate => L-Glutamyl-tRNA(Glu). tRNA(Glu) + L-Glutamate + ATP <=> L-Glutamyl-tRNA(Glu) + Diphosphate + AMP (R05578, EC 6.1.1.17). Catalysed by glutamyl-tRNA synthetase: NIBR502771_06145, NIBR502771_13030.
2. L-Glutamyl-tRNA(Glu) => (S)-4-Amino-5-oxopentanoate. Reaction R04109 (NIBR502771_11770), as in step 1 of module M00846.
3. (S)-4-Amino-5-oxopentanoate => 5-Aminolevulinate. Reaction R02272 (hemL), as in step 2 of module M00846.
4. 5-Aminolevulinate => Porphobilinogen. Reaction R00036 (hemB), as in step 3 of module M00846.
5. Porphobilinogen => Hydroxymethylbilane. Reaction R00084 (hemC), as in step 4 of module M00846.
6. Hydroxymethylbilane => Uroporphyrinogen III. Reaction R03165 (NIBR502771_11805, NIBR502771_19310), as in step 5 of module M00846.
7. Uroporphyrinogen III => Coproporphyrinogen III. Uroporphyrinogen III <=> Coproporphyrinogen III + 4 CO2 (R03197, EC 4.1.1.37). Catalysed by uroporphyrinogen decarboxylase: hemE (NIBR502771_11775).
8. Coproporphyrinogen III => Protoporphyrinogen IX. Reaction R03220 or R06895. No gene is listed for this step.
9. Protoporphyrinogen IX => Protoporphyrin. Protoporphyrinogen IX + 3 Oxygen <=> Protoporphyrin + 3 Hydrogen peroxide (R03222, EC 1.3.3.4). Catalysed by protoporphyrinogen/coproporphyrinogen III oxidase: hemG (NIBR502771_11780).
10. Protoporphyrin => Heme. Protoporphyrin + Fe2+ <=> Heme + 2 H+ (R00310, EC 4.98.1.1). Catalysed by protoporphyrin/coproporphyrin ferrochelatase: NIBR502771_11795.

Heme biosynthesis, bacteria, glutamyl-tRNA => coproporphyrin III => heme (module M00926, partly present):
1. L-Glutamyl-tRNA(Glu) => (S)-4-Amino-5-oxopentanoate. Reaction R04109 (NIBR502771_11770), as in step 1 of module M00846.
2. (S)-4-Amino-5-oxopentanoate => 5-Aminolevulinate. Reaction R02272 (hemL), as in step 2 of module M00846.
3. 5-Aminolevulinate => Porphobilinogen. Reaction R00036 (hemB), as in step 3 of module M00846.
4. Porphobilinogen => Hydroxymethylbilane. Reaction R00084 (hemC), as in step 4 of module M00846.
5. Hydroxymethylbilane => Uroporphyrinogen III. Reaction R03165 (NIBR502771_11805, NIBR502771_19310), as in step 5 of module M00846.
6. Uroporphyrinogen III => Coproporphyrinogen III. Reaction R03197 (hemE), as in step 7 of module M00121.
7. Coproporphyrinogen III => Coproporphyrin III. Coproporphyrinogen III + 3 Oxygen <=> Coproporphyrin III + 3 Hydrogen peroxide (R04178, EC 1.3.3.15). Catalysed by protoporphyrinogen/coproporphyrinogen III oxidase: hemG.
8. Coproporphyrin III => Fe-coproporphyrin III. Fe-coproporphyrin III + 2 H+ <=> Coproporphyrin III + Fe2+ (R11329, EC 4.99.1.9). Catalysed by protoporphyrin/coproporphyrin ferrochelatase: NIBR502771_11795.
9. Fe-coproporphyrin III => Heme. Reaction R11522. No gene is listed for this step.

Further reactions:
Uroporphyrinogen I => Coproporphyrinogen I. Uroporphyrinogen I <=> Coproporphyrinogen I + 4 CO2 (R04972, EC 4.1.1.37). Catalysed by uroporphyrinogen decarboxylase: hemE.
Protoporphyrin => Magnesium protoporphyrin. ATP + Protoporphyrin + Magnesium cation + H2O <=> ADP + Orthophosphate + Magnesium protoporphyrin + 2 H+ (R03877, EC 6.6.1.1). Catalysed by magnesium chelatase subunit I: NIBR502771_15560.
Fe2+ => Fe3+. Oxygen + 4 Fe2+ + 4 H+ <=> 4 Fe3+ + 2 H2O (R00078, EC 1.16.3.1). Catalysed by multicopper oxidase: NIBR502771_16570, NIBR502771_16780.
Heme => Heme O. Heme + H2O + trans,trans-Farnesyl diphosphate <=> Heme O + Diphosphate (R07411, EC 2.5.1.141). Catalysed by heme o synthase: NIBR502771_15265.
Heme O => Heme A. Heme O + H2O + 2 Acceptor <=> Heme A + 2 Reduced acceptor (R07412, EC 1.17.99.9). Catalysed by heme a synthase: NIBR502771_15255.

Modules complete in this genome:
Siroheme biosynthesis, glutamyl-tRNA => siroheme (M00846)
